A KEGG organism pathway
Organism: Microbacterium rhizosphaerae (Prokaryotes > Bacteria > Actinomycetota > Microbacterium)
Projected from a reference pathway through KEGG orthologs, so not all of it need apply to this organism.

Reactions:
  2-Oxo-3-hydroxy-4-phosphobutanoate <=> O-Phospho-4-hydroxy-L-threonine. O-Phospho-4-hydroxy-L-threonine + 2-Oxoglutarate <=> 2-Oxo-3-hydroxy-4-phosphobutanoate + L-Glutamate (R05085, EC 2.6.1.52). Catalysed by phosphoserine aminotransferase: serC (SM116_13680).
  Pyridoxine phosphate => Pyridoxal phosphate. Pyridoxine phosphate + Oxygen <=> Hydrogen peroxide + Pyridoxal phosphate (R00278, EC 1.4.3.5). Catalysed by pyridoxamine 5'-phosphate oxidase: SM116_09180.
  D-Ribose 5-phosphate + D-Glyceraldehyde 3-phosphate + L-Glutamine => Pyridoxal phosphate. D-Ribose 5-phosphate + D-Glyceraldehyde 3-phosphate + L-Glutamine <=> Pyridoxal phosphate + L-Glutamate + 3 H2O + Orthophosphate (R10089, EC 4.3.3.6). Catalysed by pyridoxal 5'-phosphate synthase pdxS subunit: pdxS (SM116_09460); pyridoxal 5'-phosphate synthase pdxT subunit: pdxT (SM116_09465).
  O-Phospho-4-hydroxy-L-threonine => 4-Hydroxy-L-threonine. O-Phospho-4-hydroxy-L-threonine + H2O <=> 4-Hydroxy-L-threonine + Orthophosphate (R05086, EC 4.2.3.1). Catalysed by threonine synthase: thrC (SM116_06710).
  Pyridoxine <=> Pyridoxal. Pyridoxine + NADP+ <=> Pyridoxal + NADPH + H+ (R01708, EC 1.1.1.65). Catalysed by pyridoxine 4-dehydrogenase: SM116_12090.
  Pyridoxal => Pyridoxal phosphate. ATP + Pyridoxal <=> ADP + Pyridoxal phosphate (R00174, EC 2.7.1.35). Catalysed by pyridoxine kinase: pdxY (SM116_09450).
  Pyridoxine <=> Pyridoxal. Pyridoxine + Oxygen <=> Pyridoxal + Hydrogen peroxide (R01711, EC 1.4.3.5). Catalysed by pyridoxamine 5'-phosphate oxidase: SM116_09180.
  Pyridoxine => Pyridoxine phosphate. ATP + Pyridoxine <=> ADP + Pyridoxine phosphate (R01909, EC 2.7.1.35). Catalysed by pyridoxine kinase: pdxY.
  Pyridoxamine phosphate => Pyridoxal phosphate. Pyridoxamine phosphate + H2O + Oxygen <=> Pyridoxal phosphate + Ammonia + Hydrogen peroxide (R00277, EC 1.4.3.5). Catalysed by pyridoxamine 5'-phosphate oxidase: SM116_09180.
  Pyridoxamine <=> Pyridoxal. Pyridoxamine + H2O + Oxygen <=> Pyridoxal + Ammonia + Hydrogen peroxide (R01710, EC 1.4.3.5). Catalysed by pyridoxamine 5'-phosphate oxidase: SM116_09180.
  Pyridoxamine => Pyridoxamine phosphate. ATP + Pyridoxamine <=> ADP + Pyridoxamine phosphate (R02493, EC 2.7.1.35). Catalysed by pyridoxine kinase: pdxY.

The pathway described above: Vitamin B6 metabolism - Microbacterium rhizosphaerae
KEGG pathway mrg00750
Class: Metabolism > Metabolism of cofactors and vitamins

Modules complete in this genome:
  Pyridoxal phosphate biosynthesis, R5P + glyceraldehyde-3P + glutamine => pyridoxal-P (M00916)
